Organism: Sulfurirhabdus autotrophica. Proteins placed by automatic annotation (unreviewed entries).

Sub-pathway: glutathione from L-cysteine and L-glutamate
Step 2 of 2: glutathione synthase (EC 6.3.2.3). Genes: gshB (EDC63_104152, A0A4R3Y7C7)
  gamma-L-glutamyl-L-cysteine + glycine + ATP = glutathione + ADP + phosphate + H(+) [RHEA:13557]

Pathway: glutathione biosynthesis (sulfur metabolism) in Sulfurirhabdus autotrophica.
